Pathway: Pentose and glucuronate interconversions - Kocuria flava
KEGG pathway kfv00040
Organism: Kocuria flava (Prokaryotes > Bacteria > Actinomycetota > Kocuria)
Projected from a reference pathway through KEGG orthologs, so not all of it need apply to this organism.
Class: Metabolism > Carbohydrate metabolism

[Reactions]
- UDP-glucose <=> UDP-glucuronate. UDP-glucose + H2O + 2 NAD+ <=> UDP-glucuronate + 2 NADH + 2 H+ (R00286, EC 1.1.1.22). Catalysed by UDPglucose 6-dehydrogenase: AS188_12345.
- D-Glucose 1-phosphate => UDP-glucose. UTP + D-Glucose 1-phosphate <=> Diphosphate + UDP-glucose (R00289, EC 2.7.7.9). Catalysed by UTP--glucose-1-phosphate uridylyltransferase: AS188_13670.
- D-Ribulose 5-phosphate <=> D-Xylulose 5-phosphate (R01529, EC 5.1.3.1). Catalysed by ribulose-phosphate 3-epimerase: AS188_09355.
